Coenzyme A biosynthesis in Pseudonocardia hierapolitana

Class: Cofactor biosynthesis. Proteins placed by automatic annotation (unreviewed entries).

Sub-pathway: CoA from (R)-pantothenate
Step 1 of 5: pantothenate kinase (EC 2.7.1.33). Genes: coaX (FHX44_113779, A0A561SSL5), coaA (FHX44_117405, A0A561T2X4)
  (R)-pantothenate + ATP = (R)-4'-phosphopantothenate + ADP + H(+) [RHEA:16373]
Step 3 of 5: phosphopantothenoylcysteine decarboxylase (EC 4.1.1.36); phosphopantothenate--cysteine ligase (CTP) (EC 6.3.2.5). Genes: coaBC (FHX44_116972, A0A561T1N8)
  N-[(R)-4-phosphopantothenoyl]-L-cysteine + H(+) = (R)-4'-phosphopantetheine + CO2 [RHEA:16793]
  (R)-4'-phosphopantothenate + L-cysteine + CTP = N-[(R)-4-phosphopantothenoyl]-L-cysteine + CMP + diphosphate + H(+) [RHEA:19397]
Step 4 of 5: pantetheine-phosphate adenylyltransferase (EC 2.7.7.3). Genes: coaD (FHX44_115326, A0A561SX00)
  (R)-4'-phosphopantetheine + ATP + H(+) = 3'-dephospho-CoA + diphosphate [RHEA:19801]
Step 5 of 5: dephospho-CoA kinase (EC 2.7.1.24). Genes: coaE (FHX44_116056, A0A561SZ16)
  3'-dephospho-CoA + ATP = ADP + CoA + H(+) [RHEA:18245]
